Organism: Chlamydomonas reinhardtii. PlantSEED functional roles with their genes and reactions; genes were assigned by protein similarity to curated Arabidopsis enzymes.

Succinate dehydrogenase (ubiquinone) flavoprotein subunit SDH1/SDHA (EC 1.3.5.1)
  genes: Cre14.g619133.t1.1
  Succinate + Ubiquinone-8 => Fumarate + Ubiquinol-8
Succinate dehydrogenase (ubiquinone) iron-sulfur subunit SDH2/SDHB (EC 1.3.5.1)
  genes: Cre06.g264200.t1.2
  Succinate + Ubiquinone-8 => Fumarate + Ubiquinol-8

PlantSEED subsystem: Respiratory complex II (succinate dehydrogenase).
Class: Energy
MetaCyc pathways covered: aerobic respiration I (cytochrome c); aerobic respiration III (alternative oxidase pathway)